Unassigned in Bacteroides uniformis ERR1022412
Subsystem of AGORA2 Bacteroides uniformis ERR1022412, a genome-scale metabolic model of Bacteroides uniformis ERR1022412, version 2.01. It holds 4 reactions and 7 genes.

1. Oxaloacetate Decarboxylase (OAADC), EC 1.1.1.38, 1.1.1.40, 4.1.1.-, 4.1.1.3
   H+ + Oxaloacetate -> CO2 + Pyruvate  (cytosol)
   Genes: ERR1022412.contigs.RAST.CDS.1183 or (ERR1022412.contigs.RAST.CDS.504 or ERR1022412.contigs.RAST.CDS.1184) or (ERR1022412.contigs.RAST.CDS.3005 or ERR1022412.contigs.RAST.CDS.1185)

2. ATP:(R)-Glycerate 3-Phosphotransferase Ec:2.7.1.31 (r0339)
   ATP + D-glycerate -> 3-Phospho-D-glycerate + ADP + H+  (cytosol)
   Genes: ERR1022412.contigs.RAST.CDS.2227

3. Isocitrate:NADP+ Oxidoreductase (Decarboxylating) Ec:1.1.1.42 (r0422)
   Isocitrate + NADP+ <-> oxalatosuccinate(3-) + H+ + NADPH  (cytosol)
   Genes: ERR1022412.contigs.RAST.CDS.2096

4. Oxalosuccinate:NADP+ Oxidoreductase (Decarboxylating) Ec:1.1.1.42 (r0082)
   oxalatosuccinate(3-) + H+ -> 2-Oxoglutarate + CO2  (cytosol)
   Genes: ERR1022412.contigs.RAST.CDS.2096

Genes: ERR1022412.contigs.RAST.CDS.1183, ERR1022412.contigs.RAST.CDS.504, ERR1022412.contigs.RAST.CDS.1184, ERR1022412.contigs.RAST.CDS.3005, ERR1022412.contigs.RAST.CDS.1185, ERR1022412.contigs.RAST.CDS.2096, ERR1022412.contigs.RAST.CDS.2227